Pathway: Novobiocin biosynthesis - Anaerobacillus isosaccharinicus
KEGG pathway aia00401
Organism: Anaerobacillus isosaccharinicus (Prokaryotes > Bacteria > Bacilli > Anaerobacillus)
Projected from a reference pathway through KEGG orthologs, so not all of it need apply to this organism.
Class: Metabolism > Biosynthesis of other secondary metabolites

## Reactions
  L-Tyrosine <=> 3-(4-Hydroxyphenyl)pyruvate. L-Tyrosine + 2-Oxoglutarate <=> 3-(4-Hydroxyphenyl)pyruvate + L-Glutamate (R00734, EC 2.6.1.1, 2.6.1.9). Catalysed by aspartate aminotransferase: AWH56_024680; histidinol-phosphate aminotransferase: hisC (AWH56_024835).
  Prephenate => 3-(4-Hydroxyphenyl)pyruvate. Prephenate + NAD+ <=> 3-(4-Hydroxyphenyl)pyruvate + CO2 + NADH + H+ (R01728, EC 1.3.1.12). Catalysed by prephenate dehydrogenase: AWH56_024830.
